AGORA2 Eubacterium limosum DSM 20543: Phenylalanine metabolism
Organism: Eubacterium limosum DSM 20543
10 reactions and 9 genes.

reaction | equation | compartment | EC | gene rule | PMID
3-deoxy-D-arabino-heptulosonate 7-phosphate synthetase | D-Erythrose 4-phosphate + H2O + Phosphoenolpyruvate => 2-Dehydro-3-deoxy-D-arabino-heptonate 7-phosphate + phosphate | cytosol | 4.1.2.15 | unknown gene and (aroF or aroF) and unknown gene | -
3-dehydroquinate synthase | 2-Dehydro-3-deoxy-D-arabino-heptonate 7-phosphate => 3-Dehydroquinate + phosphate | cytosol | 4.2.3.4 | aroB | -
3-dehydroquinate dehydratase, irreversible | 3-Dehydroquinate => 3-Dehydroshikimate + H2O | cytosol | 4.2.1.10 | - | -
shikimate dehydrogenase | 3-Dehydroshikimate + H+ + NADPH <=> NADP+ + Shikimate | cytosol | 1.1.1.25 | B2M23_RS12495 | -
shikimate kinase | ATP + Shikimate => ADP + H+ + Shikimate 5-phosphate | cytosol | 2.7.1.71 | B2M23_RS00565 | -
3-phosphoshikimate 1-carboxyvinyltransferase | Phosphoenolpyruvate + Shikimate 5-phosphate <=> 5-O-(1-Carboxyvinyl)-3-phosphoshikimate + phosphate | cytosol | 2.5.1.19 | aroA | -
chorismate synthase | 5-O-(1-Carboxyvinyl)-3-phosphoshikimate => chorismate + phosphate | cytosol | 4.2.3.5 | aroC | -
L-arogenate:2-oxoglutarate aminotransferase | L-Arogenate + Oxaloacetate <=> L-aspartate + Prephenate | cytosol | 2.6.1.57 | B2M23_RS15625 | -
prephenate dehydratase | H+ + Prephenate => CO2 + H2O + keto-phenylpyruvate | cytosol | 4.2.1.51 | pheA | -
Phenylalanine Transaminase | 2-Oxoglutarate + L-phenylalanine <=> L-glutamate + keto-phenylpyruvate | cytosol | 2.6.1.1, 2.6.1.42, 2.6.1.5, 2.6.1.57, 2.6.1.58, 2.6.1.9 | B2M23_RS15625 or (hisC and unknown gene) | -